Coenzyme metabolism > thiamine pyrophosphate biosynthesis > pyrimidine moiety
Manihot esculenta, MapMan bin assignment (MapMan store resource 540)

Identifier: 7.2.1
Parent bin: Coenzyme metabolism > thiamine pyrophosphate biosynthesis
Child terms with annotated genes: Coenzyme metabolism > thiamine pyrophosphate biosynthesis > pyrimidine moiety > hydroxymethylpyrimidine phosphate synthase (ThiC) (2)

Coenzyme metabolism > thiamine pyrophosphate biosynthesis > pyrimidine moiety > hydroxymethylpyrimidine phosphate synthase (ThiC) (2):
LOC110616265, manes.02g121700
